Pathway: Nicotinate and nicotinamide metabolism - Paracoccus kondratievae
KEGG pathway pkd00760
Organism: Paracoccus kondratievae (Prokaryotes > Bacteria > Alphaproteobacteria > Paracoccus)
Derived from the reference map by orthology, which does not show that the pathway is active here.
Class: Metabolism > Metabolism of cofactors and vitamins

## NAD biosynthesis, aspartate => quinolinate => NAD (module M00115, complete in this genome)
Step 1: L-Aspartate => Iminoaspartate. L-Aspartate + Oxygen <=> Iminoaspartate + Hydrogen peroxide (R00481, EC 1.4.3.16). Catalysed by L-aspartate oxidase: F8A10_13220.
Step 2: Iminoaspartate => Quinolinate. Quinolinate + 2 H2O + Orthophosphate <=> Iminoaspartate + Glycerone phosphate (R04292, EC 2.5.1.72). Catalysed by quinolinate synthase: nadA (F8A10_13225).
Step 3: Quinolinate => Nicotinate D-ribonucleotide. Nicotinate D-ribonucleotide + Diphosphate + CO2 <=> Quinolinate + 5-Phospho-alpha-D-ribose 1-diphosphate (R03348, EC 2.4.2.19). Catalysed by nicotinate-nucleotide pyrophosphorylase (carboxylating): nadC (F8A10_13215).
Step 4: Nicotinate D-ribonucleotide <=> Deamino-NAD+. ATP + Nicotinate D-ribonucleotide <=> Diphosphate + Deamino-NAD+ (R03005, EC 2.7.7.18). Catalysed by nicotinate-nucleotide adenylyltransferase: F8A10_11430.
Step 5: Deamino-NAD+ => NAD+. ATP + Deamino-NAD+ + Ammonia <=> AMP + Diphosphate + NAD+ (R00189, EC 6.3.1.5). Catalysed by NAD+ synthase: F8A10_08590.

## Further reactions
* Maleic acid <=> Fumarate (R01087, EC 5.2.1.1). Catalysed by maleate isomerase: F8A10_17650.
* Succinate semialdehyde => Succinate. Succinate semialdehyde + NAD+ + H2O <=> Succinate + NADH + H+ (R00713, EC 1.2.1.16). Catalysed by succinate-semialdehyde dehydrogenase / glutarate-semialdehyde dehydrogenase: F8A10_01275, F8A10_04135, F8A10_15595, F8A10_20390, F8A10_20705.
* Succinate semialdehyde => Succinate. Succinate semialdehyde + NADP+ + H2O <=> Succinate + NADPH + H+ (R00714, EC 1.2.1.16, 1.2.1.79). Catalysed by succinate-semialdehyde dehydrogenase / glutarate-semialdehyde dehydrogenase: F8A10_01275, F8A10_04135, F8A10_15595, F8A10_20390, F8A10_20705.
* Nicotinate D-ribonucleotide <=> Nicotinate. Nicotinate D-ribonucleotide + Diphosphate + ADP + Orthophosphate <=> Nicotinate + 5-Phospho-alpha-D-ribose 1-diphosphate + ATP + H2O + H+ (R01724, EC 6.3.4.21). Catalysed by nicotinate phosphoribosyltransferase: pncB (F8A10_08595).
* Nicotinate D-ribonucleotide => Nicotinate D-ribonucleoside. Nicotinate D-ribonucleotide + H2O <=> Nicotinate D-ribonucleoside + Orthophosphate (R03346, EC 3.1.3.5). Catalysed by 5'/3'-nucleotidase: surE (F8A10_10895); 5'-nucleotidase / UDP-sugar diphosphatase: F8A10_18330.
* Nicotinate D-ribonucleoside <=> Nicotinate. Nicotinate D-ribonucleoside + Orthophosphate <=> Nicotinate + alpha-D-Ribose 1-phosphate + H+ (R02295, EC 2.4.2.1). Catalysed by purine-nucleoside phosphorylase: F8A10_01960.
* Deamino-NAD+ => Nicotinate D-ribonucleotide. Deamino-NAD+ + H2O <=> AMP + Nicotinate D-ribonucleotide (R03004, EC 3.6.1.9). Catalysed by nucleoside triphosphate diphosphatase: mazG (F8A10_11260).
* Nicotinamide => Nicotinate. Nicotinamide + H2O <=> Nicotinate + Ammonia (R01268, EC 3.5.1.19). Catalysed by nicotinamidase/pyrazinamidase: pncA (F8A10_08600).
* NAD+ => Nicotinamide D-ribonucleotide. NAD+ + H2O <=> AMP + Nicotinamide D-ribonucleotide (R00103, EC 3.6.1.9). Catalysed by nucleoside triphosphate diphosphatase: mazG.
* Nicotinamide D-ribonucleotide <=> NAD+. ATP + Nicotinamide D-ribonucleotide <=> Diphosphate + NAD+ (R00137, EC 2.7.7.18). Catalysed by nicotinate-nucleotide adenylyltransferase: F8A10_11430.
* NAD+ => NADP+. ATP + NAD+ <=> ADP + NADP+ (R00104, EC 2.7.1.23). Catalysed by NAD+ kinase: F8A10_13150.
* NAD+ => Nicotinamide. NAD+ + Histone N6-acetyl-L-lysine + H2O <=> Nicotinamide + Histone-L-lysine + O-Acetyl-ADP-ribose + H+ (R10633, EC 2.3.1.286). Catalysed by NAD-dependent protein deacetylase/lipoamidase: F8A10_13200.
* NAD+ => Nicotinamide. NAD+ + Protein N6-acetyl-L-lysine + H2O <=> Nicotinamide + Protein lysine + O-Acetyl-ADP-ribose + H+ (R10634, EC 2.3.1.286). Catalysed by NAD-dependent protein deacetylase/lipoamidase: F8A10_13200.
* NAD+ <=> NADP+. NADPH + NAD+ + H+ <=> NADP+ + NADH + H+ (R13176, EC 7.1.1.1). Catalysed by proton-translocating NAD(P)+ transhydrogenase subunit alpha: F8A10_05410; proton-translocating NAD(P)+ transhydrogenase subunit beta: pntB (F8A10_05415).
* Nicotinamide D-ribonucleotide => Nicotinate D-ribonucleotide. Nicotinamide D-ribonucleotide + H2O <=> Nicotinate D-ribonucleotide + Ammonia (R02322, EC 3.5.1.42). Catalysed by nicotinamide-nucleotide amidase: F8A10_11680.
* Nicotinamide D-ribonucleotide => Nicotinamide-beta-riboside. Nicotinamide D-ribonucleotide + H2O <=> Nicotinamide-beta-riboside + Orthophosphate (R02323, EC 3.1.3.5). Catalysed by 5'/3'-nucleotidase: surE; 5'-nucleotidase / UDP-sugar diphosphatase: F8A10_18330.
* Nicotinamide-beta-riboside <=> Nicotinamide. Nicotinamide-beta-riboside + Orthophosphate <=> Nicotinamide + alpha-D-Ribose 1-phosphate (R02294, EC 2.4.2.1). Catalysed by purine-nucleoside phosphorylase: F8A10_01960.

## Modules complete in this genome
* NAD biosynthesis, aspartate => quinolinate => NAD (M00115)
